# Chromatin organisation > DNA methylation > ROS1-mediated DNA demethylation > ROS1-recruitment complex > transposon-derived factor HDP1

Organism: Triticum dicoccoides
Source: MapMan bin assignment (PLAZA 5.0)

Genes assigned to this bin (2):
- LOC119356337 (uncharacterized LOC119356337)
- LOC119362585 (uncharacterized LOC119362585)

Identifier: 12.5.3.2.4
Parent bin: Chromatin organisation > DNA methylation > ROS1-mediated DNA demethylation > ROS1-recruitment complex
